A KEGG organism pathway
Organism: Varibaculum cambriense (Prokaryotes > Bacteria > Actinomycetota > Varibaculum)
The steps and any description are KEGG's general ones. This genome's genes are matched to them by orthology.

Reactions
2-Hydroxycyclohexane-1-carbonyl-CoA => 2-Oxocyclohexane-1-carbonyl-CoA. 2-Hydroxycyclohexane-1-carbonyl-CoA + NAD+ <=> 2-Oxocyclohexane-1-carbonyl-CoA + NADH + H+ (R05582, EC 1.1.1.-). Catalysed by 2-hydroxycyclohexanecarboxyl-CoA dehydrogenase: CYK25_002575.
Acetoacetyl-CoA => Acetyl-CoA. 2 Acetyl-CoA <=> CoA + Acetoacetyl-CoA (R00238, EC 2.3.1.9). Catalysed by acetyl-CoA C-acetyltransferase: CYK25_002585.

Name of this pathway: Benzoate degradation - Varibaculum cambriense
KEGG pathway vcb00362
Class: Metabolism > Xenobiotics biodegradation and metabolism
